Organism: Aspergillus indologenus CBS 114.80. Proteins placed by automatic annotation (unreviewed entries).

Sub-pathway: acetoacetyl-CoA from succinyl-CoA
Step 1 of 1: 3-oxoacid CoA-transferase (EC 2.8.3.5). Genes: BP00DRAFT_421425 (A0A2V5IIH3), BP00DRAFT_426238 (A0A2V5IQ49), BP00DRAFT_425153 (A0A2V5ITV9)
  a 3-oxo acid + succinyl-CoA = a 3-oxoacyl-CoA + succinate [RHEA:24564]

Pathway: succinyl-CoA degradation (ketone metabolism) in Aspergillus indologenus CBS 114.80.
